# AHYPO_003441 targets

Organism: Amaranthus hypochondriacus
Source: PlantRegMap
Method: promoter scan with the factor's binding motif, no further support

Genes with the motif in their promoter (939):
AHYPO_000002, AHYPO_000022, AHYPO_000052, AHYPO_000141, AHYPO_000177, AHYPO_000183, AHYPO_000210, AHYPO_000270, AHYPO_000278, AHYPO_000338, AHYPO_000342, AHYPO_000355, AHYPO_000363, AHYPO_000433, AHYPO_000530, AHYPO_000556, AHYPO_000595, AHYPO_000611, AHYPO_000615, AHYPO_000678, AHYPO_000689, AHYPO_000696, AHYPO_000698, AHYPO_000700, AHYPO_000719,
AHYPO_000727, AHYPO_000864, AHYPO_000892, AHYPO_000986, AHYPO_000990, AHYPO_001032, AHYPO_001034, AHYPO_001039, AHYPO_001076, AHYPO_001099, AHYPO_001110, AHYPO_001114, AHYPO_001170, AHYPO_001211, AHYPO_001222, AHYPO_001250, AHYPO_001266, AHYPO_001270, AHYPO_001295, AHYPO_001360, AHYPO_001410, AHYPO_001412, AHYPO_001433, AHYPO_001440, AHYPO_001443,
AHYPO_001456, AHYPO_001472, AHYPO_001476, AHYPO_001569, AHYPO_001587, AHYPO_001622, AHYPO_001655, AHYPO_001659, AHYPO_001664, AHYPO_001688, AHYPO_001718, AHYPO_001719, AHYPO_001727, AHYPO_001728, AHYPO_001786, AHYPO_001822, AHYPO_001851, AHYPO_001881, AHYPO_001906, AHYPO_001936, AHYPO_001958, AHYPO_001996, AHYPO_002004, AHYPO_002005, AHYPO_002014,
AHYPO_002015, AHYPO_002016, AHYPO_002061, AHYPO_002071, AHYPO_002099, AHYPO_002102, AHYPO_002124, AHYPO_002149, AHYPO_002168, AHYPO_002189, AHYPO_002193, AHYPO_002264, AHYPO_002278, AHYPO_002329, AHYPO_002371, AHYPO_002388, AHYPO_002410, AHYPO_002430, AHYPO_002448, AHYPO_002453, AHYPO_002457, AHYPO_002501, AHYPO_002503, AHYPO_002506, AHYPO_002507,
AHYPO_002508, AHYPO_002541, AHYPO_002553, AHYPO_002566, AHYPO_002677, AHYPO_002687, AHYPO_002691, AHYPO_002698, AHYPO_002701, AHYPO_002717, AHYPO_002727, AHYPO_002746, AHYPO_002754, AHYPO_002765, AHYPO_002823, AHYPO_002855, AHYPO_002904, AHYPO_003040, AHYPO_003049, AHYPO_003050, AHYPO_003095, AHYPO_003133, AHYPO_003166, AHYPO_003173, AHYPO_003189,
AHYPO_003205, AHYPO_003262, AHYPO_003268, AHYPO_003273, AHYPO_003276, AHYPO_003280, AHYPO_003292, AHYPO_003295, AHYPO_003312, AHYPO_003326, AHYPO_003381, AHYPO_003433, AHYPO_003439, AHYPO_003514, AHYPO_003639, AHYPO_003646, AHYPO_003676, AHYPO_003678, AHYPO_003696, AHYPO_003706, AHYPO_003731, AHYPO_003736, AHYPO_003739, AHYPO_003747, AHYPO_003798,
AHYPO_003799, AHYPO_003826, AHYPO_003855, AHYPO_003884, AHYPO_003909, AHYPO_003919, AHYPO_003951, AHYPO_003958, AHYPO_003959, AHYPO_003967, AHYPO_003994, AHYPO_004075, AHYPO_004090, AHYPO_004118, AHYPO_004125, AHYPO_004135, AHYPO_004146, AHYPO_004175, AHYPO_004184, AHYPO_004218, AHYPO_004231, AHYPO_004247, AHYPO_004256, AHYPO_004263, AHYPO_004299,
AHYPO_004325, AHYPO_004344, AHYPO_004449, AHYPO_004477, AHYPO_004508, AHYPO_004536, AHYPO_004537, AHYPO_004583, AHYPO_004623, AHYPO_004662, AHYPO_004664, AHYPO_004668, AHYPO_004716, AHYPO_004737, AHYPO_004751, AHYPO_004771, AHYPO_004796, AHYPO_004818, AHYPO_004823, AHYPO_004838, AHYPO_004841, AHYPO_004845, AHYPO_004853, AHYPO_004897, AHYPO_004951,
AHYPO_004969, AHYPO_005034, AHYPO_005052, AHYPO_005062, AHYPO_005067, AHYPO_005076, AHYPO_005079, AHYPO_005083, AHYPO_005089, AHYPO_005143, AHYPO_005155, AHYPO_005165, AHYPO_005224, AHYPO_005262, AHYPO_005325, AHYPO_005393, AHYPO_005402, AHYPO_005413, AHYPO_005445, AHYPO_005500, AHYPO_005503, AHYPO_005523, AHYPO_005527, AHYPO_005533, AHYPO_005544,
AHYPO_005563, AHYPO_005566, AHYPO_005582, AHYPO_005721, AHYPO_005739, AHYPO_005763, AHYPO_005767, AHYPO_005811, AHYPO_006008, AHYPO_006030, AHYPO_006041, AHYPO_006065, AHYPO_006104, AHYPO_006117, AHYPO_006183, AHYPO_006190, AHYPO_006205, AHYPO_006238, AHYPO_006253, AHYPO_006317, AHYPO_006342, AHYPO_006409, AHYPO_006465, AHYPO_006474, AHYPO_006490,
AHYPO_006504, AHYPO_006574, AHYPO_006616, AHYPO_006626, AHYPO_006667, AHYPO_006671, AHYPO_006674, AHYPO_006680, AHYPO_006685, AHYPO_006696, AHYPO_006712, AHYPO_006731, AHYPO_006742, AHYPO_006753, AHYPO_006773, AHYPO_006779, AHYPO_006794, AHYPO_006869, AHYPO_006896, AHYPO_006897, AHYPO_006916, AHYPO_006973, AHYPO_006990, AHYPO_007001, AHYPO_007003,
AHYPO_007057, AHYPO_007060, AHYPO_007072, AHYPO_007086, AHYPO_007119, AHYPO_007134, AHYPO_007153, AHYPO_007194, AHYPO_007208, AHYPO_007225, AHYPO_007260, AHYPO_007261, AHYPO_007269, AHYPO_007273, AHYPO_007276, AHYPO_007302, AHYPO_007306, AHYPO_007312, AHYPO_007322, AHYPO_007355, AHYPO_007366, AHYPO_007421, AHYPO_007481, AHYPO_007512, AHYPO_007514,
AHYPO_007517, AHYPO_007541, AHYPO_007615, AHYPO_007664, AHYPO_007669, AHYPO_007689, AHYPO_007736, AHYPO_007744, AHYPO_007752, AHYPO_007756, AHYPO_007761, AHYPO_007772, AHYPO_007788, AHYPO_007801, AHYPO_007803, AHYPO_007811, AHYPO_007832, AHYPO_007869, AHYPO_007888, AHYPO_007919, AHYPO_007932, AHYPO_007953, AHYPO_007960, AHYPO_007972, AHYPO_007988,
AHYPO_007993, AHYPO_008059, AHYPO_008110, AHYPO_008130, AHYPO_008134, AHYPO_008137, AHYPO_008177, AHYPO_008188, AHYPO_008201, AHYPO_008203, AHYPO_008206, AHYPO_008278, AHYPO_008306, AHYPO_008312, AHYPO_008314, AHYPO_008328, AHYPO_008331, AHYPO_008339, AHYPO_008374, AHYPO_008389, AHYPO_008390, AHYPO_008433, AHYPO_008480, AHYPO_008488, AHYPO_008490,
AHYPO_008521, AHYPO_008528, AHYPO_008563, AHYPO_008576, AHYPO_008580, AHYPO_008582, AHYPO_008627, AHYPO_008641, AHYPO_008661, AHYPO_008663, AHYPO_008682, AHYPO_008728, AHYPO_008739, AHYPO_008754, AHYPO_008817, AHYPO_008832, AHYPO_008838, AHYPO_008848, AHYPO_008858, AHYPO_008872, AHYPO_008875, AHYPO_008878, AHYPO_008886, AHYPO_008893, AHYPO_008925,
AHYPO_008930, AHYPO_008940, AHYPO_008953, AHYPO_008954, AHYPO_009006, AHYPO_009033, AHYPO_009047, AHYPO_009052, AHYPO_009068, AHYPO_009078, AHYPO_009084, AHYPO_009109, AHYPO_009119, AHYPO_009183, AHYPO_009198, AHYPO_009211, AHYPO_009214, AHYPO_009216, AHYPO_009235, AHYPO_009246, AHYPO_009249, AHYPO_009275, AHYPO_009309, AHYPO_009323, AHYPO_009333,
AHYPO_009341, AHYPO_009343, AHYPO_009347, AHYPO_009352, AHYPO_009372, AHYPO_009393, AHYPO_009424, AHYPO_009461, AHYPO_009467, AHYPO_009473, AHYPO_009504, AHYPO_009530, AHYPO_009581, AHYPO_009596, AHYPO_009605, AHYPO_009641, AHYPO_009693, AHYPO_009702, AHYPO_009704, AHYPO_009735, AHYPO_009782, AHYPO_009816, AHYPO_009845, AHYPO_009848, AHYPO_009858,
AHYPO_009863, AHYPO_009949, AHYPO_009950, AHYPO_009972, AHYPO_009983, AHYPO_009998, AHYPO_010039, AHYPO_010040, AHYPO_010048, AHYPO_010102, AHYPO_010119, AHYPO_010131, AHYPO_010135, AHYPO_010155, AHYPO_010174, AHYPO_010176, AHYPO_010213, AHYPO_010228, AHYPO_010245, AHYPO_010283, AHYPO_010289, AHYPO_010302, AHYPO_010439, AHYPO_010452, AHYPO_010454,
AHYPO_010499, AHYPO_010538, AHYPO_010589, AHYPO_010596, AHYPO_010600, AHYPO_010620, AHYPO_010637, AHYPO_010690, AHYPO_010693, AHYPO_010695, AHYPO_010705, AHYPO_010743, AHYPO_010747, AHYPO_010762, AHYPO_010786, AHYPO_010859, AHYPO_010946, AHYPO_010953, AHYPO_010954, AHYPO_010984, AHYPO_010998, AHYPO_011020, AHYPO_011166, AHYPO_011203, AHYPO_011207,
AHYPO_011222, AHYPO_011236, AHYPO_011283, AHYPO_011295, AHYPO_011303, AHYPO_011304, AHYPO_011311, AHYPO_011323, AHYPO_011326, AHYPO_011328, AHYPO_011350, AHYPO_011371, AHYPO_011377, AHYPO_011410, AHYPO_011412, AHYPO_011471, AHYPO_011510, AHYPO_011532, AHYPO_011549, AHYPO_011553, AHYPO_011567, AHYPO_011604, AHYPO_011625, AHYPO_011656, AHYPO_011690,
AHYPO_011697, AHYPO_011778, AHYPO_011807, AHYPO_011828, AHYPO_011836, AHYPO_011865, AHYPO_011907, AHYPO_011920, AHYPO_011956, AHYPO_011966, AHYPO_011980, AHYPO_011996, AHYPO_012013, AHYPO_012051, AHYPO_012072, AHYPO_012116, AHYPO_012122, AHYPO_012124, AHYPO_012145, AHYPO_012147, AHYPO_012187, AHYPO_012199, AHYPO_012285, AHYPO_012289, AHYPO_012304,
AHYPO_012383, AHYPO_012398, AHYPO_012484, AHYPO_012554, AHYPO_012568, AHYPO_012683, AHYPO_012699, AHYPO_012712, AHYPO_012730, AHYPO_012740, AHYPO_012751, AHYPO_012759, AHYPO_012766, AHYPO_012828, AHYPO_012845, AHYPO_012909, AHYPO_012926, AHYPO_012929, AHYPO_012942, AHYPO_012958, AHYPO_012989, AHYPO_012993, AHYPO_012995, AHYPO_013007, AHYPO_013070,
AHYPO_013073, AHYPO_013079, AHYPO_013106, AHYPO_013129, AHYPO_013138, AHYPO_013141, AHYPO_013181, AHYPO_013232, AHYPO_013255, AHYPO_013265, AHYPO_013276, AHYPO_013286, AHYPO_013317, AHYPO_013325, AHYPO_013328, AHYPO_013351, AHYPO_013368, AHYPO_013380, AHYPO_013384, AHYPO_013392, AHYPO_013466, AHYPO_013486, AHYPO_013506, AHYPO_013507, AHYPO_013509,
AHYPO_013533, AHYPO_013551, AHYPO_013571, AHYPO_013572, AHYPO_013595, AHYPO_013599, AHYPO_013613, AHYPO_013623, AHYPO_013635, AHYPO_013651, AHYPO_013751, AHYPO_013786, AHYPO_013807, AHYPO_013812, AHYPO_013817, AHYPO_013845, AHYPO_013856, AHYPO_013860, AHYPO_013897, AHYPO_013900, AHYPO_013923, AHYPO_013976, AHYPO_013992, AHYPO_013997, AHYPO_014020,
AHYPO_014025, AHYPO_014052, AHYPO_014063, AHYPO_014117, AHYPO_014213, AHYPO_014216, AHYPO_014234, AHYPO_014247, AHYPO_014257, AHYPO_014312, AHYPO_014341, AHYPO_014408, AHYPO_014411, AHYPO_014437, AHYPO_014460, AHYPO_014465, AHYPO_014470, AHYPO_014477, AHYPO_014488, AHYPO_014526, AHYPO_014535, AHYPO_014615, AHYPO_014687, AHYPO_014688, AHYPO_014740,
AHYPO_014764, AHYPO_014790, AHYPO_014819, AHYPO_014880, AHYPO_014897, AHYPO_014901, AHYPO_014910, AHYPO_014929, AHYPO_014937, AHYPO_014953, AHYPO_014964, AHYPO_014972, AHYPO_015040, AHYPO_015058, AHYPO_015088, AHYPO_015117, AHYPO_015118, AHYPO_015138, AHYPO_015158, AHYPO_015187, AHYPO_015189, AHYPO_015191, AHYPO_015235, AHYPO_015257, AHYPO_015282,
AHYPO_015385, AHYPO_015421, AHYPO_015473, AHYPO_015485, AHYPO_015496, AHYPO_015499, AHYPO_015504, AHYPO_015534, AHYPO_015538, AHYPO_015647, AHYPO_015651, AHYPO_015693, AHYPO_015714, AHYPO_015728, AHYPO_015729, AHYPO_015756, AHYPO_015757, AHYPO_015787, AHYPO_015790, AHYPO_015802, AHYPO_015873, AHYPO_015908, AHYPO_015930, AHYPO_015973, AHYPO_015977,
AHYPO_015979, AHYPO_015996, AHYPO_016026, AHYPO_016053, AHYPO_016054, AHYPO_016066, AHYPO_016099, AHYPO_016178, AHYPO_016203, AHYPO_016212, AHYPO_016227, AHYPO_016246, AHYPO_016277, AHYPO_016298, AHYPO_016302, AHYPO_016348, AHYPO_016441, AHYPO_016447, AHYPO_016455, AHYPO_016480, AHYPO_016505, AHYPO_016512, AHYPO_016551, AHYPO_016584, AHYPO_016596,
AHYPO_016610, AHYPO_016612, AHYPO_016616, AHYPO_016672, AHYPO_016717, AHYPO_016859, AHYPO_016862, AHYPO_016932, AHYPO_016935, AHYPO_016938, AHYPO_016974, AHYPO_016975, AHYPO_017129, AHYPO_017160, AHYPO_017217, AHYPO_017247, AHYPO_017287, AHYPO_017290, AHYPO_017305, AHYPO_017330, AHYPO_017393, AHYPO_017395, AHYPO_017398, AHYPO_017425, AHYPO_017427,
AHYPO_017443, AHYPO_017458, AHYPO_017486, AHYPO_017552, AHYPO_017581, AHYPO_017594, AHYPO_017599, AHYPO_017620, AHYPO_017667, AHYPO_017701, AHYPO_017710, AHYPO_017757, AHYPO_017796, AHYPO_017797, AHYPO_017861, AHYPO_017862, AHYPO_017863, AHYPO_017869, AHYPO_017870, AHYPO_017918, AHYPO_018005, AHYPO_018021, AHYPO_018023, AHYPO_018069, AHYPO_018116,
AHYPO_018119, AHYPO_018122, AHYPO_018153, AHYPO_018226, AHYPO_018233, AHYPO_018243, AHYPO_018248, AHYPO_018249, AHYPO_018264, AHYPO_018271, AHYPO_018276, AHYPO_018343, AHYPO_018345, AHYPO_018444, AHYPO_018476, AHYPO_018482, AHYPO_018497, AHYPO_018507, AHYPO_018540, AHYPO_018548, AHYPO_018611, AHYPO_018655, AHYPO_018682, AHYPO_018733, AHYPO_018777,
AHYPO_018798, AHYPO_018845, AHYPO_018850, AHYPO_018859, AHYPO_018861, AHYPO_018863, AHYPO_018917, AHYPO_018963, AHYPO_019006, AHYPO_019012, AHYPO_019140, AHYPO_019148, AHYPO_019149, AHYPO_019154, AHYPO_019163, AHYPO_019194, AHYPO_019218, AHYPO_019224, AHYPO_019226, AHYPO_019231, AHYPO_019234, AHYPO_019259, AHYPO_019271, AHYPO_019285, AHYPO_019319,
AHYPO_019434, AHYPO_019443, AHYPO_019468, AHYPO_019509, AHYPO_019569, AHYPO_019579, AHYPO_019639, AHYPO_019675, AHYPO_019687, AHYPO_019701, AHYPO_019712, AHYPO_019721, AHYPO_019732, AHYPO_019749, AHYPO_019764, AHYPO_019771, AHYPO_019797, AHYPO_019828, AHYPO_019830, AHYPO_019841, AHYPO_019842, AHYPO_019844, AHYPO_019849, AHYPO_019863, AHYPO_019868,
AHYPO_019890, AHYPO_019895, AHYPO_019934, AHYPO_019945, AHYPO_019987, AHYPO_020001, AHYPO_020011, AHYPO_020027, AHYPO_020038, AHYPO_020072, AHYPO_020101, AHYPO_020114, AHYPO_020156, AHYPO_020169, AHYPO_020217, AHYPO_020226, AHYPO_020227, AHYPO_020250, AHYPO_020251, AHYPO_020254, AHYPO_020342, AHYPO_020393, AHYPO_020442, AHYPO_020443, AHYPO_020495,
AHYPO_020507, AHYPO_020524, AHYPO_020526, AHYPO_020628, AHYPO_020647, AHYPO_020698, AHYPO_020719, AHYPO_020845, AHYPO_020853, AHYPO_020857, AHYPO_020871, AHYPO_020873, AHYPO_020912, AHYPO_020916, AHYPO_020935, AHYPO_020975, AHYPO_020994, AHYPO_021024, AHYPO_021058, AHYPO_021063, AHYPO_021077, AHYPO_021097, AHYPO_021142, AHYPO_021234, AHYPO_021235,
AHYPO_021236, AHYPO_021328, AHYPO_021330, AHYPO_021340, AHYPO_021348, AHYPO_021405, AHYPO_021411, AHYPO_021449, AHYPO_021479, AHYPO_021502, AHYPO_021509, AHYPO_021527, AHYPO_021570, AHYPO_021629, AHYPO_021644, AHYPO_021663, AHYPO_021674, AHYPO_021697, AHYPO_021710, AHYPO_021719, AHYPO_021724, AHYPO_021797, AHYPO_021824, AHYPO_021845, AHYPO_021872,
AHYPO_021875, AHYPO_021933, AHYPO_021937, AHYPO_021944, AHYPO_021967, AHYPO_021979, AHYPO_021991, AHYPO_021995, AHYPO_021998, AHYPO_022006, AHYPO_022047, AHYPO_022089, AHYPO_022092, AHYPO_022106, AHYPO_022211, AHYPO_022222, AHYPO_022253, AHYPO_022272, AHYPO_022275, AHYPO_022304, AHYPO_022341, AHYPO_022342, AHYPO_022346, AHYPO_022347, AHYPO_022375,
AHYPO_022407, AHYPO_022446, AHYPO_022447, AHYPO_022487, AHYPO_022555, AHYPO_022565, AHYPO_022568, AHYPO_022569, AHYPO_022673, AHYPO_022695, AHYPO_022733, AHYPO_022918, AHYPO_022922, AHYPO_023021
